Organism: Aliivibrio salmonicida LFI1238. Proteins placed by automatic annotation (unreviewed entries).

Sub-pathway: L-valine from pyruvate
Step 1 of 4: acetolactate synthase (EC 2.2.1.6). Genes: ilvH (VSAL_I2705, B6EM26), ilvI (VSAL_I2706, B6EM27)
  2 pyruvate + H(+) = (2S)-2-acetolactate + CO2 [RHEA:25249]

Pathway: L-valine biosynthesis (amino-acid biosynthesis) in Aliivibrio salmonicida LFI1238.
